One subsystem of AGORA2 Lachnospiraceae nov ERR1022380, a genome-scale metabolic model of Lachnospiraceae nov ERR1022380, version 2.01: 3 reactions and 3 genes.
Reactions are grouped by the subsystem they have in other AGORA2 strains.

1. D-glycero-D-manno-heptose 1,7-bisphosphate phosphatase, EC 3.1.3.82, 3.1.3.83
   D-Glycero-D-manno-heptose 1,7-bisphosphate + H2O -> D-Glycero-D-manno-heptose 1-phosphate + phosphate  (cytoplasm)
   Genes: ERR1022380.contigs.RAST.CDS.1452

2. 3-deoxy-manno-octulosonate cytidylyltransferase, EC 2.7.7.38
   CTP + 3-Deoxy-D-manno-2-octulosonate -> CMP-3-deoxy-D-manno-octulosonate + Diphosphate  (cytoplasm)
   Genes: ERR1022380.contigs.RAST.CDS.934

3. dTDP-4-dehydrorhamnose reductase, reversible, EC 1.1.1.133
   dTDP-4-dehydro-6-deoxy-L-mannose(2-) + H+ + NADPH <-> dTDP-L-rhamnose + NADP+  (cytoplasm)
   Genes: ERR1022380.contigs.RAST.CDS.2285

Subsystem: Lipopolysaccharide biosynthesis